S-adenosyl-L-methionine biosynthesis in Cecembia calidifontis

Class: Amino-acid biosynthesis. Proteins placed by automatic annotation (unreviewed entries).

Sub-pathway: S-adenosyl-L-methionine from L-methionine
Step 1 of 1: methionine adenosyltransferase (EC 2.5.1.6). Genes: metK (BC751_0528, A0A4Q7P4S7)
  L-methionine + ATP + H2O = S-adenosyl-L-methionine + phosphate + diphosphate [RHEA:21080]
